Organism: Arabidopsis thaliana
Source: MapMan bin assignment (PLAZA 5.0)

Genes assigned to this bin (5):
AT2G14850, AT2G24530, AT4G31440, AT4G33890, AT5G67410

MapMan bin: RNA biosynthesis > RNA polymerase II-dependent transcription > transcription co-activation > SAGA complex > SPT recruitment module > component ADA1
Identifier: 15.3.4.3.3.2
Parent bin: RNA biosynthesis > RNA polymerase II-dependent transcription > transcription co-activation > SAGA complex > SPT recruitment module
